One subsystem of EMBL GEMs Desulforegula conservatrix Mb1Pa, a genome-scale metabolic model of Desulforegula conservatrix Mb1Pa: 6 reactions and 5 genes.
The model file names no subsystems; reactions are grouped by the subsystem or pathway that their identifiers have in BiGG, VMH, KEGG or MetaCyc, so a group may be only a fragment of its pathway.

- FAD + Glycerol 3-phosphate -> Dihydroxyacetone phosphate + FADH2 in the cytosol. Glycerol-3-phosphate dehydrogenase (FAD) (EC 1.1.99.5), encoded by WP_027358578.1.
- H+ + NADPH + Succinic semialdehyde <-> Gamma-hydroxybutyrate + NADP+ in the cytosol. Gamma-hydroxybutyrate dehydrogenase (NADPH) (EC 1.1.1.-, 1.1.1.), no gene assigned.
- Gamma-hydroxybutyrate + Succinyl-CoA <-> Succinate + 4-Hydroxybutanoyl-CoA in the cytosol. 3-oxoacid CoA-transferase (Succinyl-CoA: 4-hydroxybutanoate), encoded by WP_027358759.1 or WP_027359147.1.
- Acetoacetate + Succinyl-CoA -> Acetoacetyl-CoA + Succinate in the cytosol. 3-oxoacid CoA-transferase (Succinyl-CoA: acetoacetate) (EC 2.8.3.5), encoded by WP_027358759.1 or WP_027359147.1.
- ATP + Phosphate + Pyruvate -> AMP + H+ + Phosphoenolpyruvate + Diphosphate in the cytosol. Pyruvate,phosphate dikinase. (EC 2.7.9.1), encoded by WP_027360510.1.
- Vinylacetyl-CoA <-> Crotonoyl-CoA in the cytosol. Vinylacetyl-CoA Delta-isomerase (EC 5.3.3.3), encoded by WP_027358078.1.

Subsystem: Central Metabolism